Selenocysteinyl-tRNA(Sec) biosynthesis in Plasmodium yoelii 17X

Class: Aminoacyl-tRNA biosynthesis. Proteins placed by automatic annotation (unreviewed entries).

Sub-pathway: selenocysteinyl-tRNA(Sec) from L-seryl-tRNA(Sec) (archaeal/eukaryal route)
Step 2 of 2: O-phospho-L-seryl-tRNA(Sec):L-selenocysteinyl-tRNA synthase (EC 2.9.1.2). Genes: YYC_04867 (V7PG95)
  O-phospho-L-seryl-tRNA(Sec) + selenophosphate + H2O = L-selenocysteinyl-tRNA(Sec) + 2 phosphate [RHEA:25041]
